Non-small cell lung cancer - Papio anubis (olive baboon)
KEGG pathway panu05223
Organism: Papio anubis (olive baboon) (Eukaryotes > Animals > Mammals > Primates)
Projected from a reference pathway through KEGG orthologs, so not all of it need apply to this organism.
Class: Human Diseases > Cancer: specific types

Interactions and regulation (reference wiring, genes placed by orthology)
  Key: -> activation, -| inhibition, => induced expression, =| repressed expression, --- binding, -+- dissociation, ..> indirect effect, -/- lost interaction, ... state change.
  Retinoate/9-cis-Retinoic acid -/- the complex of RARB + RXRA/RXRB/RXRG
  the complex of RASSF1 + RASSF5 -/- STK4
  101015078 [CDKN2A]/101017208 [CDKN2A] -/- the complex of CDK4/CDK6 + CCND1
  the complex of CDK4/CDK6 + CCND1 phosphorylates RB1
  KRAS -> RASSF1; PIK3CD group (PIK3CD, PIK3CA, PIK3CB, PIK3R1, PIK3R3, PIK3R2); BRAF/RAF1/ARAF
  RASSF1 --- RASSF5
  RASSF1 -/- CCND1
  PIK3CD group -> Phosphatidylinositol-3,4,5-trisphosphate
  Phosphatidylinositol-3,4,5-trisphosphate -> AKT2/AKT3/AKT1; PDPK1
  PDPK1 -> AKT2/AKT3/AKT1 (phosphorylation)
  AKT2/AKT3/AKT1 -| BAD; CASP9; FOXO3 (phosphorylation)
  BRAF/RAF1/ARAF -> MAP2K1/MAP2K2 (phosphorylation)
  MAP2K1/MAP2K2 -> MAPK3/MAPK1 (phosphorylation)
  MAPK3/MAPK1 => CCND1
  E2F1/E2F2/E2F3 -+- RB1
  EGF -> EGFR; ERBB2
  ERBB2 -> GRB2; PIK3CD/PIK3CA/PIK3CB
  ERBB2 -> PLCG1/PLCG2 (phosphorylation)
  GRB2 -> SOS2/SOS1
  SOS2/SOS1 -> HRAS/KRAS/NRAS
  HRAS/KRAS/NRAS -> BRAF/RAF1/ARAF
  PLCG1/PLCG2 -> Calcium cation; Diacylglycerol
  Diacylglycerol -> PRKCA/PRKCB/PRKCG
  PRKCA/PRKCB/PRKCG -> BRAF/RAF1/ARAF
  Calcium cation -> PRKCA/PRKCB/PRKCG
  PIK3CD/PIK3CA/PIK3CB -> Phosphatidylinositol-3,4,5-trisphosphate
  EGFR -> GRB2; PIK3CD/PIK3CA/PIK3CB
  EGFR -> PLCG1/PLCG2 (phosphorylation)
  TGFA -> EGFR; ERBB2
  HGF -> MET
  MET -> GRB2; PIK3CD/PIK3CA/PIK3CB
  TP53 -/- CDKN1A; GADD45G/GADD45B/GADD45A; BAK1; DDB2; POLK
  EML4/ALK -> PIK3CD/PIK3CA/PIK3CB; JAK3
  EML4/ALK -> HRAS/KRAS/NRAS (indirect effect)
  JAK3 -> STAT3/STAT5B/100998364 [STAT5A] (phosphorylation)
  KIF5B group (KIF5B, KIF5A, KIF5C, RET) is linked to HRAS/KRAS/NRAS (relation type not given)

Genes
  PIK3CD (101002278): LOW QUALITY PROTEIN: phosphatidylinositol 4,5-bisphosphate 3-kinase catalytic subunit delta isoform [K00922; EC 2.7.1.153]
  PIK3CA (101004976): phosphatidylinositol 4,5-bisphosphate 3-kinase catalytic subunit alpha isoform isoform X1 [K00922; EC 2.7.1.153]
  PIK3CB (101008699): phosphatidylinositol 4,5-bisphosphate 3-kinase catalytic subunit beta isoform isoform X1 [K00922; EC 2.7.1.153]
  PLCG1 (101012165): 1-phosphatidylinositol 4,5-bisphosphate phosphodiesterase gamma-1 isoform X2 [K01116; EC 3.1.4.11]
  FHIT (101007732): bis(5'-adenosyl)-triphosphatase isoform X1 [K01522; EC 3.6.1.29]
  CDK4 (101011004): cyclin-dependent kinase 4 [K02089; EC 2.7.11.22]
  CDK6 (101013902): cyclin-dependent kinase 6 isoform X1 [K02091; EC 2.7.11.22]
  BAD (101012551): bcl2-associated agonist of cell death [K02158]
  PIK3R1 (100510873): phosphatidylinositol 3-kinase regulatory subunit alpha isoform X4 [K02649]
  PIK3R3 (101002971): phosphatidylinositol 3-kinase regulatory subunit gamma isoform X1 [K02649]
  PIK3R2 (101009981): phosphatidylinositol 3-kinase regulatory subunit beta [K02649]
  PRKCA (101016532): protein kinase C alpha type isoform X4 [K02677; EC 2.7.11.13]
  HRAS (101002992): GTPase HRas isoform X2 [K02833]
  SOS2 (101003749): son of sevenless homolog 2 isoform X1 [K03099]
  SOS1 (101022024): son of sevenless homolog 1 isoform X1 [K03099]
  POLK (101006298): DNA polymerase kappa isoform X1 [K03511; EC 2.7.7.7]
  EGF (101026665): LOW QUALITY PROTEIN: pro-epidermal growth factor [K04357]
  EGFR (101003588): epidermal growth factor receptor isoform X1 [K04361; EC 2.7.10.1]
  GRB2 (101002675): growth factor receptor-bound protein 2 [K04364]
  BRAF (101022780): serine/threonine-protein kinase B-raf isoform X1 [K04365; EC 2.7.11.1]
  RAF1 (101009029): RAF proto-oncogene serine/threonine-protein kinase isoform X1 [K04366; EC 2.7.11.1]
  MAP2K1 (101008394): dual specificity mitogen-activated protein kinase kinase 1 isoform X1 [K04368; EC 2.7.12.2]
  MAP2K2 (101004074): dual specificity mitogen-activated protein kinase kinase 2 isoform X1 [K04369; EC 2.7.12.2]
  MAPK3 (101006756): mitogen-activated protein kinase 3 isoform X1 [K04371; EC 2.7.11.24]
  MAPK1 (101012041): mitogen-activated protein kinase 1 [K04371; EC 2.7.11.24]
  CASP9 (101009907): caspase-9 isoform X1 [K04399; EC 3.4.22.62]
  GADD45G (100997308): growth arrest and DNA damage-inducible protein GADD45 gamma [K04402]
  GADD45B (101012106): growth arrest and DNA damage-inducible protein GADD45 beta isoform X2 [K04402]
  GADD45A (101014806): growth arrest and DNA damage-inducible protein GADD45 alpha [K04402]
  STK4 (100137163): serine/threonine-protein kinase 4 [K04411]
  TP53 (101006608): cellular tumor antigen p53 [K04451]
  AKT2 (100381179): RAC-beta serine/threonine-protein kinase [K04456; EC 2.7.11.1]
  AKT3 (100997634): RAC-gamma serine/threonine-protein kinase isoform X1 [K04456; EC 2.7.11.1]
  AKT1 (101000402): RAC-alpha serine/threonine-protein kinase isoform X1 [K04456; EC 2.7.11.1]
  CCND1 (101019923): G1/S-specific cyclin-D1 [K04503]
  STAT3 (100998929): signal transducer and activator of transcription 3 isoform X9 [K04692]
  ERBB2 (101007278): receptor tyrosine-protein kinase erbB-2 isoform X1 [K05083; EC 2.7.10.1]
  MET (100126669): hepatocyte growth factor receptor precursor [K05099; EC 2.7.10.1]
  ALK (101020267): ALK tyrosine kinase receptor isoform X2 [K05119; EC 2.7.10.1]
  RET (101019433): proto-oncogene tyrosine-protein kinase receptor Ret [K05126; EC 2.7.10.1]
  HGF (101018541): hepatocyte growth factor isoform X1 [K05460]
  PLCG2 (101004091): 1-phosphatidylinositol 4,5-bisphosphate phosphodiesterase gamma-2 isoform X1 [K05859; EC 3.1.4.11]
  PDPK1 (101006436): 3-phosphoinositide-dependent protein kinase 1 [K06276; EC 2.7.11.1]
  RB1 (101017005): retinoblastoma-associated protein [K06618]
  E2F3 (101025116): transcription factor E2F3 isoform X3 [K06620]
  101015078: cyclin-dependent kinase inhibitor 2A [K06621]
  101017208: cyclin-dependent kinase inhibitor 2A [K06621]
  CDKN1A (100999911): cyclin-dependent kinase inhibitor 1 [K06625]
  KRAS (101017528): GTPase KRas isoform X2 [K07827]
  NRAS (101026253): GTPase NRas isoform X2 [K07828]
  RASSF5 (101026375): ras association domain-containing protein 5 isoform X1 [K08015]
  RXRA (101012079): retinoic acid receptor RXR-alpha isoform X3 [K08524]
  RXRB (101021005): retinoic acid receptor RXR-beta isoform X2 [K08525]
  RXRG (101015058): retinoic acid receptor RXR-gamma isoform X1 [K08526]
  RARB (101010670): retinoic acid receptor beta isoform X2 [K08528]
  TGFA (101023802): protransforming growth factor alpha isoform X1 [K08774]
  ARAF (101019640): serine/threonine-protein kinase A-Raf [K08845; EC 2.7.11.1]
  E2F2 (101015623): transcription factor E2F2 isoform X1 [K09389]
  FOXO3 (101022550): LOW QUALITY PROTEIN: forkhead box protein O3 [K09408]
  RASSF1 (101006593): ras association domain-containing protein 1 isoform X2 [K09850]
  DDB2 (100998564): DNA damage-binding protein 2 isoform X1 [K10140]
  KIF5B (101002261): kinesin-1 heavy chain isoform X1 [K10396; EC 5.6.1.3]
  KIF5A (101002273): kinesin heavy chain [K10396; EC 5.6.1.3]
  KIF5C (101014566): kinesin heavy chain [K10396; EC 5.6.1.3]
  JAK3 (101014985): tyrosine-protein kinase JAK3 isoform X1 [K11218; EC 2.7.10.2]
  100998364: signal transducer and activator of transcription 5A [K11223]
  STAT5B (101000002): signal transducer and activator of transcription 5B isoform X1 [K11224]
  BAK1 (101000115): bcl-2 homologous antagonist/killer isoform X2 [K14021]
  EML4 (101004149): echinoderm microtubule-associated protein-like 4 isoform X5 [K15420]
  E2F1 (101000533): transcription factor E2F1 [K17454]
  PRKCB (101009865): protein kinase C beta type isoform X1 [K19662; EC 2.7.11.13]
  PRKCG (100137333): protein kinase C gamma type [K19663; EC 2.7.11.13]
